Organism: Natronomonas pharaonis DSM 2160. Proteins placed by automatic annotation (unreviewed entries).

Sub-pathway: isopentenyl diphosphate from (R)-mevalonate
Step 1 of 3: mevalonate kinase (EC 2.7.1.36). Genes: mvk (NP_2850A, A0A1U7EWP0)
  (R)-mevalonate + ATP = (R)-5-phosphomevalonate + ADP + H(+) [RHEA:17065]

Pathway: isopentenyl diphosphate biosynthesis via mevalonate pathway (isoprenoid biosynthesis) in Natronomonas pharaonis DSM 2160.
